luteolinidin 5-O-glucoside biosynthesis

Organism: Dianthus caryophyllus
Source: CarnationCyc enzyme list, placed on PMN pathways by enzyme name (computationally predicted pathway/genome database)

Reaction steps:
1. (2S)-eriodictyol + NADPH + 2 H+ => luteoforol + NADP+ (EC 1.1.1.234; RXN-14422)
   enzyme: eridictyol 4-reductase, encoded by DCA35328
2. luteoforol + dioxygen + 2-oxoglutarate + H+ => luteolinidin + succinate + CO2 + 2 H2O (EC 1.14.20.-; RXN-14423)
   no enzyme is linked to this step in the database
3. UDP-α-D-glucose + luteolinidin => luteolinidin 5-O-glucoside + UDP + 2 H+ (EC 2.4.1.-; RXN-14424)
   no enzyme is linked to this step in the database

Genes (1): DCA35328

Identifier: PWY-7252
Pathway class: Anthocyanin Biosynthesis
Linked pathways: (2S)-eriodictyol -> luteolin biosynthesis
Expected taxonomic range: Viridiplantae
Expected taxonomic range: Viridiplantae
References: PMID 11402179, 15944692, 16832053, 12667486, 20458497

Summary (from the reference record of this pathway):
Anthocyanins can be divided in two groups, the common 3-hydroxyanthocyanins which bear a hydroxyl group at the 3-position of the C-ring and the rare 3-deoxyanthocyanidins which are lacking this hydroxyl group. 3-Deoxyanthocyanidins are found mostly in mosses and ferns and have been reported in higher plants especially in the New World angiosperm families Gesneriaceae and Bignoniaceae and some members of the Poaceae such as maize, sorghum and sugarcane. In the highly developed Gesneriaceae species the 3-deoxyanthocyanidins are mostly involved in providing orange-red to scarlet flower colors which have been discussed as attractants for bird pollinators. In addition, they are known to be induced as phytoalexins in response to pathogenic attacks in apple and sorghum [PMID 12667486]. The occurrence of the 3-deoxyanthocyanidins apigeninidin and luteolinidin (this pathway) has been reported from petals of Sinningia cardinalis and silk tissue of maize. Both 3-deoxyanthocyanidins are precursors to the corresponding 5-O-glucosides, i.e. apigeninidin 5-O-glucoside (see apigeninidin 5-O-glucoside biosynthesis) and luteolinidin 5-O-glucoside (this pathway) and the polymerized phlobaphenes in maize [PMID 11402179]. The first committed step of the pathway is the reduction of the respective flavanones forming flavan 4-ols. The structures of the flavan 4-ols have been questioned and a retrodihydrochalcone structure (2,4,4',6-tetrahydroxydihydrochalcone) proposed instead. However, further research is needed to address this question in more detail. Eriodictyol is the flavanone that starts the luteolinidin 5-O-glucoside biosynthesis. The flavanone 4-reductase catalyzing this reaction has been purified and characterized from Sinningia and maize. It could be demonstrated that the enzyme had a dual activity as it also accepted dihydroflavonols, hence acted as dihydroflavonol 4-reductase (DFR)/flavanone 4-reductase (FNR). The formation of 3-deoxyanthocyanins is influenced by the activity of the flavonoid 3-hydroxylase (F3H), an enzyme involved in the formation of 3-hydroxyanthocyanins, which also competes for the available flavanones. Is the F3H inhibited, e.g in prohexadione-calcium treated Malus [PMID 12667486] or naturally absent or suppressed in certain genotypes the flavanone 4-reductase directs the substrate flow towards the 3-deoxyanthocyanin biosynthesis as no flavan-3,4-diols are available for the dihydroflavonol 4-reductase to act on. The specific anthocyanidin synthase activity which converts the flavanones (here luteoforol) to the 3-deoxyanthocyanidins, i.e. luteolinidin has been shown to be expressed in petals of Sinningia but has not yet been purified and characterized. The final step in the pathway is the formation of the 5-O-glucosides which is catalyzed by the 3-deoxyanthocyanin 5-Oglucosyltransferase. This enzyme has been identified and biochemically characterized in petals of Sinningia cardinalis and shown to be very specific for the 3-deoxyanthocyanidins luteolinidin (this pathway) and apigeninidin because it did not accept any other flavonoid substrates (flavonols, flavones, flavanones, 3-hydroxyanthocyanidins) [PMID 20458497]. It has been classified as an UGT88 enzyme, a phylogenetic clade which involves anthocyanidin 5,3-O-glycosyltransferase (see rose anthocyanin biosynthesis I (via cyanidin 5-O-β-D-glucoside)) [PMID 15944692] and chalcone 4'-O-glucosyltransferase (see aurone biosynthesis) [PMID 16832053].
